A KEGG organism pathway
Organism: Candidatus Sulfuricurvum sp. RIFRC-1 (Prokaryotes > Bacteria > Campylobacterota > Sulfuricurvum)
Projected from a reference pathway through KEGG orthologs, so not all of it need apply to this organism.

[Reaction sequence 1 (genes listed for only part of it)]
1) GTP => 2,5-Diamino-6-(5-phospho-D-ribosylamino)pyrimidin-4(3H)-one. GTP + 4 H2O <=> Formate + 2,5-Diamino-6-(5-phospho-D-ribosylamino)pyrimidin-4(3H)-one + 2 Orthophosphate (R00425, EC 3.5.4.25). Catalysed by GTP cyclohydrolase II: B649_10245; 3,4-dihydroxy 2-butanone 4-phosphate synthase / GTP cyclohydrolase II: B649_06420.
2) 2,5-Diamino-6-(5-phospho-D-ribosylamino)pyrimidin-4(3H)-one => 5-Amino-6-(5'-phosphoribosylamino)uracil. 2,5-Diamino-6-(5-phospho-D-ribosylamino)pyrimidin-4(3H)-one + H2O <=> 5-Amino-6-(5'-phosphoribosylamino)uracil + Ammonia (R03459, EC 3.5.4.26). Catalysed by diaminohydroxyphosphoribosylaminopyrimidine deaminase / 5-amino-6-(5-phosphoribosylamino)uracil reductase: B649_02290.
3) 5-Amino-6-(5'-phosphoribosylamino)uracil => 5-Amino-6-(5'-phospho-D-ribitylamino)uracil. 5-Amino-6-(5'-phospho-D-ribitylamino)uracil + NADP+ <=> 5-Amino-6-(5'-phosphoribosylamino)uracil + NADPH + H+ (R03458, EC 1.1.1.193). Catalysed by diaminohydroxyphosphoribosylaminopyrimidine deaminase / 5-amino-6-(5-phosphoribosylamino)uracil reductase: B649_02290.
4) 5-Amino-6-(5'-phospho-D-ribitylamino)uracil => 5-Amino-6-(1-D-ribitylamino)uracil. Reaction R07280. No gene is listed for this step.
5) New starting compound: D-Ribulose 5-phosphate => L-3,4-Dihydroxybutan-2-one 4-phosphate. D-Ribulose 5-phosphate <=> L-3,4-Dihydroxybutan-2-one 4-phosphate + Formate (R07281, EC 4.1.99.12). Catalysed by 3,4-dihydroxy 2-butanone 4-phosphate synthase / GTP cyclohydrolase II: B649_06420.
6) 5-Amino-6-(1-D-ribitylamino)uracil + L-3,4-Dihydroxybutan-2-one 4-phosphate => 6,7-Dimethyl-8-(D-ribityl)lumazine. 5-Amino-6-(1-D-ribitylamino)uracil + L-3,4-Dihydroxybutan-2-one 4-phosphate <=> 6,7-Dimethyl-8-(D-ribityl)lumazine + 2 H2O + Orthophosphate (R04457, EC 2.5.1.78). Catalysed by 6,7-dimethyl-8-ribityllumazine synthase: B649_01380.
7) 6,7-Dimethyl-8-(D-ribityl)lumazine => Riboflavin. 2 6,7-Dimethyl-8-(D-ribityl)lumazine <=> Riboflavin + 5-Amino-6-(1-D-ribitylamino)uracil (R00066, EC 2.5.1.9). Catalysed by riboflavin synthase: B649_10985.
8) Riboflavin => FMN. ATP + Riboflavin <=> ADP + FMN (R00549, EC 2.7.1.26). Catalysed by riboflavin kinase / FMN adenylyltransferase: B649_08015.
9) FMN => FAD. ATP + FMN <=> Diphosphate + FAD (R00161, EC 2.7.7.2). Catalysed by riboflavin kinase / FMN adenylyltransferase: B649_08015.

[Further reactions]
* Dimethylallyl phosphate + Reduced FMN => Prenylated FMNH2. Dimethylallyl phosphate + Reduced FMN <=> Prenylated FMNH2 + Orthophosphate (R11225, EC 2.5.1.129). Catalysed by flavin prenyltransferase: B649_06375.

[Compounds on the reference map, across all species]
FAD; GTP; FMN; D-Ribulose 5-phosphate; Dimethylallyl diphosphate; Riboflavin; Ribitol; Reduced riboflavin; 5-Amino-6-(5'-phosphoribosylamino)uracil; 2,5-Diamino-6-(5-phospho-D-ribosylamino)pyrimidin-4(3H)-one; FADH2; Prenol; Lumichrome; Reduced FMN; Dimethylbenzimidazole; 6,7-Dimethyl-8-(D-ribityl)lumazine; 5-Amino-6-(5'-phospho-D-ribitylamino)uracil; 5-Amino-6-(1-D-ribitylamino)uracil; 7-Hydroxy-6-methyl-8-ribityllumazine; L-3,4-Dihydroxybutan-2-one 4-phosphate; 2-Amino-5-formylamino-6-(5-phospho-D-ribosylamino)pyrimidin-4(3H)-one; 2,5-Diamino-6-(5-phospho-D-ribitylamino)pyrimidin-4(3H)-one; Dimethylallyl phosphate; Prenylated FMNH2

Name of this pathway: Riboflavin metabolism - Candidatus Sulfuricurvum sp. RIFRC-1
KEGG pathway sulr00740
Class: Metabolism > Metabolism of cofactors and vitamins

[Related pathways]
* Pentose phosphate pathway; Pentose and glucuronate interconversions; Purine metabolism; Porphyrin metabolism; Terpenoid backbone biosynthesis
